# Achn314301 targets

Organism: Actinidia chinensis
Source: PlantRegMap
Method: promoter scan with the factor's binding motif, no further support

Genes with the motif in their promoter (471):
Achn281061, Achn330951, Achn384771, Achn192911, Achn315011, Achn098551, Achn208641, Achn280081, Achn094841, Achn210391, Achn308791, Achn052141, Achn377381, Achn259241, Achn244961, Achn210221, Achn112441, Achn148401, Achn002611, Achn132821, Achn319141, Achn232721, Achn072531, Achn187801, Achn349441,
Achn042691, Achn262511, Achn010681, Achn083481, Achn075451, Achn152391, Achn324021, Achn066471, Achn093311, Achn360921, Achn006861, Achn249661, Achn061111, Achn281631, Achn307741, Achn152221, Achn177141, Achn346531, Achn081201, Achn362781, Achn099431, Achn347551, Achn100161, Achn189181, Achn370981,
Achn008301, Achn030641, Achn241941, Achn018051, Achn317971, Achn083421, Achn270371, Achn345051, Achn323971, Achn355851, Achn147771, Achn261921, Achn362811, Achn175281, Achn056271, Achn210051, Achn313381, Achn065821, Achn114051, Achn195601, Achn207301, Achn344821, Achn132641, Achn012421, Achn370061,
Achn016761, Achn176271, Achn037741, Achn093871, Achn159731, Achn277611, Achn260261, Achn332381, Achn064651, Achn168531, Achn201581, Achn298431, Achn169321, Achn203551, Achn274451, Achn009561, Achn109401, Achn150401, Achn295971, Achn358311, Achn085191, Achn187951, Achn086461, Achn097791, Achn276431,
Achn114281, Achn233041, Achn282301, Achn220741, Achn239761, Achn150051, Achn124581, Achn089961, Achn307711, Achn378561, Achn177481, Achn318651, Achn013571, Achn015831, Achn391081, Achn211461, Achn021611, Achn141881, Achn116261, Achn299021, Achn301261, Achn234351, Achn203751, Achn223351, Achn293861,
Achn267031, Achn128481, Achn126381, Achn105731, Achn021291, Achn363671, Achn058921, Achn286331, Achn281301, Achn371461, Achn017921, Achn096511, Achn363141, Achn309311, Achn309031, Achn186181, Achn270101, Achn212231, Achn342081, Achn341351, Achn357801, Achn178451, Achn323781, Achn354281, Achn161781,
Achn048361, Achn141091, Achn344261, Achn066001, Achn009481, Achn251351, Achn106111, Achn343901, Achn090441, Achn175561, Achn096891, Achn157401, Achn069521, Achn280711, Achn127851, Achn303411, Achn148191, Achn356151, Achn064681, Achn275801, Achn280691, Achn214991, Achn214011, Achn251261, Achn389001,
Achn031041, Achn031211, Achn005371, Achn002601, Achn178421, Achn013931, Achn045321, Achn231571, Achn371251, Achn004141, Achn320861, Achn219871, Achn336491, Achn178051, Achn063861, Achn018521, Achn346271, Achn087761, Achn238281, Achn224261, Achn359341, Achn167261, Achn381701, Achn188681, Achn355171,
Achn063001, Achn341571, Achn176721, Achn364021, Achn246661, Achn325111, Achn185791, Achn381851, Achn340681, Achn072831, Achn257921, Achn200141, Achn206811, Achn116871, Achn161311, Achn197951, Achn100151, Achn337921, Achn018491, Achn088461, Achn260401, Achn245741, Achn301231, Achn315131, Achn360411,
Achn351571, Achn177751, Achn267871, Achn197611, Achn326031, Achn161711, Achn070521, Achn015251, Achn028331, Achn337641, Achn327581, Achn058411, Achn109521, Achn010981, Achn082821, Achn223861, Achn370871, Achn178221, Achn108961, Achn168171, Achn028661, Achn057231, Achn239191, Achn251911, Achn209051,
Achn203881, Achn054351, Achn129801, Achn354191, Achn274331, Achn131241, Achn267061, Achn109451, Achn005821, Achn035861, Achn029461, Achn271941, Achn282721, Achn294371, Achn240731, Achn108241, Achn110021, Achn131101, Achn148041, Achn256151, Achn238411, Achn358671, Achn362841, Achn072221, Achn235961,
Achn240951, Achn262301, Achn385541, Achn078271, Achn098701, Achn135291, Achn251581, Achn195581, Achn233921, Achn216941, Achn259421, Achn190101, Achn302971, Achn219291, Achn306681, Achn119171, Achn051721, Achn194371, Achn012451, Achn368741, Achn276121, Achn229791, Achn271261, Achn075231, Achn211661,
Achn139701, Achn084091, Achn312821, Achn188191, Achn162151, Achn379511, Achn289951, Achn335291, Achn297981, Achn038041, Achn152281, Achn313131, Achn065981, Achn223281, Achn132611, Achn119251, Achn302811, Achn059001, Achn022761, Achn261701, Achn337881, Achn262471, Achn200931, Achn196921, Achn187011,
Achn102671, Achn012141, Achn070671, Achn107361, Achn112311, Achn022401, Achn119481, Achn388801, Achn223761, Achn338941, Achn386141, Achn002641, Achn377841, Achn035891, Achn252841, Achn270851, Achn168731, Achn083971, Achn072431, Achn096921, Achn356201, Achn362941, Achn265951, Achn135451, Achn228831,
Achn369981, Achn166501, Achn008311, Achn356791, Achn196091, Achn148251, Achn181661, Achn264361, Achn255931, Achn300551, Achn181391, Achn320721, Achn311901, Achn059131, Achn269801, Achn052311, Achn355861, Achn107401, Achn164171, Achn242011, Achn214211, Achn155641, Achn379311, Achn046001, Achn277111,
Achn107761, Achn267561, Achn249761, Achn033351, Achn295141, Achn367831, Achn278111, Achn366241, Achn165171, Achn328041, Achn157451, Achn281471, Achn032131, Achn085171, Achn251721, Achn366551, Achn250951, Achn331611, Achn356651, Achn123471, Achn375891, Achn046641, Achn008031, Achn014661, Achn179191,
Achn214141, Achn002151, Achn078161, Achn182841, Achn177671, Achn003871, Achn342111, Achn360451, Achn024921, Achn236311, Achn064281, Achn159331, Achn287791, Achn358571, Achn040641, Achn377661, Achn335631, Achn089741, Achn336561, Achn307941, Achn037381, Achn143641, Achn093711, Achn372701, Achn000391,
Achn185841, Achn143941, Achn369281, Achn317201, Achn372971, Achn147241, Achn078111, Achn246841, Achn068501, Achn289451, Achn028391, Achn212311, Achn122001, Achn182481, Achn351451, Achn249821, Achn151701, Achn224891, Achn086021, Achn323681, Achn197861, Achn093961, Achn128541, Achn014701, Achn331621,
Achn270711, Achn059021, Achn273681, Achn298221, Achn142261, Achn183321, Achn016161, Achn209261, Achn074531, Achn095751, Achn062791, Achn094491, Achn030061, Achn034541, Achn054601, Achn142531, Achn210621, Achn362041, Achn266601, Achn055261, Achn250191
